MapMan bin: Lipid metabolism > fatty acid metabolism > endoplasmic reticulum-localized fatty acid elongase (FAE) system > fatty acid elongation complex > 3-hydroxyacyl-CoA dehydratase (HCD)
Species: Chenopodium quinoa
Database: MapMan bin assignment (MapMan store resource 546)
Identifier: 5.1.6.1.3
Parent bin: Lipid metabolism > fatty acid metabolism > endoplasmic reticulum-localized fatty acid elongase (FAE) system > fatty acid elongation complex

Genes assigned to this bin (1):
- aur62003659-ra
